One subsystem of phaeogem Fistulifera solaris, a genome-scale metabolic model of Fistulifera solaris: 4 reactions and 23 genes.

1. glucose-6-phosphate 1-dehydrogenase
   D-glucopyranose 6-phosphate + NADP+ -> 6-phospho D-glucono-1,5-lactone + NADPH + H+  (cytosol)
   Genes: (FisN_13Hh107 and FisN_6Hh208 and FisN_13Lh107 and FisN_6Lh208) or (FisN_1Hh719 and FisN_1Lh719) or (FisN_12Hh339 and FisN_12Lh339) or (FisN_26Lu131)

2. 6-phosphogluconolactonase
   6-phospho D-glucono-1,5-lactone + H2O -> H+ + D-gluconate 6-phosphate  (cytosol)
   Genes: (FisN_26Lu131) or (FisN_18Hh061 and FisN_18Lh061) or (FisN_13Hh107 and FisN_6Hh208 and FisN_13Lh107 and FisN_6Lh208) or (FisN_2Lu547) or (FisN_26Hu176)

3. 6-phosphogluconate dehydrogenase
   D-gluconate 6-phosphate + NAD+ -> D-ribulose 5-phosphate + CO2 + NADH  (cytosol)
   Genes: FisN_14Hh230 and FisN_14Lh230

4. glucose-6-phosphate isomerase
   α-D-glucose 6-phosphate <-> β-D-fructofuranose 6-phosphate  (cytosol)
   Genes: (FisN_7Lh312 and FisN_7Hh312) or (FisN_1Lh246 and FisN_1Hh246) or (FisN_12Hu384 and FisN_UnNu049) or (FisN_1Lh456 and FisN_1Hh456)

Genes: FisN_26Lu131, FisN_18Hh061, FisN_18Lh061, FisN_13Hh107, FisN_6Hh208, FisN_13Lh107, FisN_6Lh208, FisN_2Lu547, FisN_26Hu176, FisN_1Hh719, FisN_1Lh719, FisN_12Hh339, FisN_12Lh339, FisN_7Lh312, FisN_7Hh312, FisN_1Lh246, FisN_1Hh246, FisN_12Hu384, FisN_UnNu049, FisN_1Lh456, FisN_1Hh456, FisN_14Hh230, FisN_14Lh230

Subsystem: formaldehyde oxidation I